Organism: Mucilaginibacter gotjawali. Proteins placed by automatic annotation (unreviewed entries).

Sub-pathway: FMN from riboflavin (ATP route)
Step 1 of 1: riboflavin kinase (EC 2.7.1.26); FAD synthase (EC 2.7.7.2). Genes: ribF (MgSA37_00269, A0A0X8X1U5)
  riboflavin + ATP = FMN + ADP + H(+) [RHEA:14357]
  FMN + ATP + H(+) = FAD + diphosphate [RHEA:17237]

Not placed at a step:
Other members. Genes: FHS11_005599 (A0A839SP87)

Pathway: FMN biosynthesis (cofactor biosynthesis) in Mucilaginibacter gotjawali.
